Membrane Lipid Metabolism in Rhodococcus triatomae DSM 44892
Subsystem of EMBL GEMs Rhodococcus triatomae DSM 44892, a genome-scale metabolic model of Rhodococcus triatomae DSM 44892. It holds 50 reactions and 30 genes.
The model file names no subsystems; reactions are grouped by the subsystem or pathway that their identifiers have in BiGG, VMH, KEGG or MetaCyc, so a group may be only a fragment of its pathway.

1. Acyl-CoA dehydrogenase (butanoyl-CoA), EC 1.3.99.3
   Butanoyl-CoA + FAD <=> Crotonoyl-CoA + FADH2  (cytosol)
   Genes: WP_072736796.1 or WP_072736909.1 or WP_072737083.1 or WP_072738651.1 or WP_072740144.1

2. 3-hydroxyacyl-CoA dehydratase (3-hydroxybutanoyl-CoA), EC 4.2.1.55
   (S)-3-Hydroxybutanoyl-CoA <=> Crotonoyl-CoA + H2O  (cytosol)
   Genes: WP_072736266.1 or WP_072736395.1 or WP_072736562.1 or WP_072736911.1 or WP_072737173.1 or WP_072737179.1 or WP_072737504.1 or WP_072738104.1 or WP_072738787.1

3. Acyl-CoA dehydrogenase (hexanoyl-CoA), EC 1.3.99.3
   FAD + Hexanoyl-CoA (n-C6:0CoA) <=> FADH2 + Trans-Hex-2-enoyl-CoA  (cytosol)
   Genes: WP_072736796.1 or WP_072736909.1 or WP_072737083.1 or WP_072738651.1 or WP_072740144.1

4. 3-hydroxyacyl-CoA dehydratase (3-hydroxyhexanoyl-CoA), EC 4.2.1.74
   (S)-3-Hydroxyhexanoyl-CoA <=> H2O + Trans-Hex-2-enoyl-CoA  (cytosol)
   Genes: WP_072736266.1 or WP_072736395.1 or WP_072736562.1 or WP_072736781.1 or WP_072736911.1 or WP_072737173.1 or WP_072737179.1 or WP_072737504.1 or WP_072738104.1 or WP_072738787.1

5. Acyl-CoA dehydrogenase (octanoyl-CoA), EC 1.3.99.3
   FAD + Octanoyl-CoA (n-C8:0CoA) <=> FADH2 + Trans-Oct-2-enoyl-CoA  (cytosol)
   Genes: WP_072736796.1 or WP_072736909.1 or WP_072737083.1 or WP_072738651.1 or WP_072740144.1

6. 3-hydroxyacyl-CoA dehydratase (3-hydroxyoctanoyl-CoA), EC 4.2.1.74
   (S)-3-Hydroxyoctanoyl-CoA <=> H2O + Trans-Oct-2-enoyl-CoA  (cytosol)
   Genes: WP_072736266.1 or WP_072736395.1 or WP_072736562.1 or WP_072736781.1 or WP_072736911.1 or WP_072737173.1 or WP_072737179.1 or WP_072737504.1 or WP_072738104.1 or WP_072738787.1

7. Acyl-CoA dehydrogenase (dodecanoyl-CoA), EC 1.3.99.3
   Dodecanoyl-CoA (n-C12:0CoA) + FAD => Trans-Dodec-2-enoyl-CoA + FADH2  (cytosol)
   Genes: WP_072736796.1 or WP_072736909.1 or WP_072737083.1 or WP_072738651.1 or WP_072740144.1

8. 3-hydroxyacyl-CoA dehydratase (3-hydroxydodecanoyl-CoA), EC 4.2.1.74
   (S)-3-Hydroxydodecanoyl-CoA <=> Trans-Dodec-2-enoyl-CoA + H2O  (cytosol)
   Genes: WP_072736266.1 or WP_072736395.1 or WP_072736562.1 or WP_072736911.1 or WP_072737173.1 or WP_072737179.1 or WP_072737504.1 or WP_072738104.1 or WP_072738787.1

9. Acyl-CoA dehydrogenase (tetradecanoyl-CoA), EC 1.3.99.3
   FAD + Tetradecanoyl-CoA (n-C14:0CoA) <=> FADH2 + Trans-Tetradec-2-enoyl-CoA  (cytosol)
   Genes: WP_072736796.1 or WP_072736909.1 or WP_072737083.1 or WP_072738651.1 or WP_072740144.1

10. 3-cis-2-trans-enoyl-CoA isomerase, EC 5.3.3.8
   Tetradecenoyl-CoA (n-C14:1CoA) <=> Trans-Tetradec-2-enoyl-CoA  (cytosol)
   Genes: WP_072736266.1 or WP_072736395.1 or WP_072736562.1 or WP_072737173.1 or WP_072737179.1 or WP_072737504.1 or WP_072738787.1

11. 3-hydroxyacyl-CoA dehydratase (3-hydroxytetradecanoyl-CoA), EC 4.2.1.74
   (S)-3-Hydroxytetradecanoyl-CoA <=> H2O + Trans-Tetradec-2-enoyl-CoA  (cytosol)
   Genes: WP_072736266.1 or WP_072736395.1 or WP_072736562.1 or WP_072736781.1 or WP_072736911.1 or WP_072737173.1 or WP_072737179.1 or WP_072737504.1 or WP_072738104.1 or WP_072738787.1

12. Acyl-CoA dehydrogenase (octadecanoyl-CoA)
   FAD + Stearoyl-CoA (n-C18:0CoA) <=> FADH2 + Trans-Octadec-2-enoyl-CoA  (cytosol)
   Genes: WP_072736796.1 or WP_072736909.1 or WP_072737083.1 or WP_072738651.1 or WP_072740144.1

13. 3-cis-2-trans-enoyl-CoA isomerase, EC 5.3.3.8
   Octadecenoyl-CoA (n-C18:1CoA) <=> Trans-Octadec-2-enoyl-CoA  (cytosol)
   Genes: WP_072736266.1 or WP_072736395.1 or WP_072736562.1 or WP_072737173.1 or WP_072737179.1 or WP_072737504.1 or WP_072738787.1

14. 3-hydroxyacyl-CoA dehydratase (3-hydroxyoctadecanoyl-CoA), EC 4.2.1.134
   (S)-3-Hydroxyoctadecanoyl-CoA <=> H2O + Trans-Octadec-2-enoyl-CoA  (cytosol)
   Genes: WP_072736266.1 or WP_072736395.1 or WP_072736562.1 or WP_072737173.1 or WP_072737179.1 or WP_072737504.1 or WP_072738104.1 or WP_072738787.1

15. 3-cis-2-trans-enoyl-CoA isomerase, EC 5.3.3.8
   Hexadecenoyl-CoA (n-C16:1CoA) <=> Trans-Hexadec-2-enoyl-CoA  (cytosol)
   Genes: WP_072736266.1 or WP_072736395.1 or WP_072736562.1 or WP_072737173.1 or WP_072737179.1 or WP_072737504.1 or WP_072738787.1

16. Acyl-CoA dehydrogenase (hexadecanoyl-CoA), EC 1.3.99.3
   FAD + Palmitoyl-CoA (n-C16:0CoA) <=> FADH2 + Trans-Hexadec-2-enoyl-CoA  (cytosol)
   Genes: WP_072736796.1 or WP_072736909.1 or WP_072737083.1 or WP_072738651.1 or WP_072740144.1

17. 3-hydroxyacyl-CoA dehydratase (3-hydroxyhexadecanoyl-CoA), EC 4.2.1.74
   (S)-3-Hydroxyhexadecanoyl-CoA <=> H2O + Trans-Hexadec-2-enoyl-CoA  (cytosol)
   Genes: WP_072736266.1 or WP_072736395.1 or WP_072736562.1 or WP_072736781.1 or WP_072736911.1 or WP_072737173.1 or WP_072737179.1 or WP_072737504.1 or WP_072738104.1 or WP_072738787.1

18. Acetyl-CoA C-acetyltransferase, EC 2.3.1.9
   2 Acetyl-CoA <=> Acetoacetyl-CoA + CoA  (cytosol)
   Genes: WP_072736805.1 or WP_072737086.1 or WP_072737166.1 or WP_072737198.1 or WP_072737920.1 or WP_072737945.1 or WP_072739175.1 or WP_072739371.1

19. 3-hydroxyacyl-CoA dehydrogenase (acetoacetyl-CoA), EC 1.1.1.35
   Acetoacetyl-CoA + H+ + NADH <=> (S)-3-Hydroxybutanoyl-CoA + NAD+  (cytosol)
   Genes: WP_072736562.1 or WP_072737173.1 or WP_072738104.1

20. 3-hydroxyacyl-CoA dehydrogenase (acetoacetyl-CoA), EC 1.1.1.35
   (S)-3-Hydroxybutanoyl-CoA + NAD+ => Acetoacetyl-CoA + H+ + NADH  (cytosol)
   Genes: WP_072736562.1 or WP_072737173.1 or WP_072737584.1 or WP_072738104.1

21. 3-ketoacyl-CoA thiolase, EC 2.3.1.9
   Acetoacetyl-CoA + CoA => 2 Acetyl-CoA  (cytosol)
   Genes: WP_072737086.1 or WP_072739371.1

22. Acetyl-CoA C-acyltransferase (butanoyl-CoA) (r), EC 2.3.1.9
   Acetyl-CoA + Butanoyl-CoA <=> 3-Oxohexanoyl-CoA + CoA  (cytosol)
   Genes: WP_072736805.1 or WP_072737086.1 or WP_072737198.1 or WP_072737920.1 or WP_072737945.1 or WP_072739371.1

23. 3-hydroxyacyl-CoA dehydrogenase (3-oxohexanoyl-CoA), EC 1.1.1.35
   3-Oxohexanoyl-CoA + H+ + NADH <=> (S)-3-Hydroxyhexanoyl-CoA + NAD+  (cytosol)
   Genes: WP_072736562.1 or WP_072737173.1 or WP_072738104.1

24. 3-hydroxyacyl-CoA dehydrogenase (3-oxohexanoyl-CoA), EC 1.1.1.35
   (S)-3-Hydroxyhexanoyl-CoA + NAD+ => 3-Oxohexanoyl-CoA + H+ + NADH  (cytosol)
   Genes: WP_072736562.1 or WP_072737173.1 or WP_072737584.1 or WP_072738104.1

25. Acetyl-CoA C-acyltransferase (hexanoyl-CoA) (r), EC 2.3.1.9
   Acetyl-CoA + Hexanoyl-CoA (n-C6:0CoA) <=> 3-Oxooctanoyl-CoA + CoA  (cytosol)
   Genes: WP_072736805.1 or WP_072737086.1 or WP_072737198.1 or WP_072737920.1 or WP_072737945.1 or WP_072739371.1

26. 3-hydroxyacyl-CoA dehydrogenase (3-oxooctanoyl-CoA), EC 1.1.1.35
   3-Oxooctanoyl-CoA + H+ + NADH <=> (S)-3-Hydroxyoctanoyl-CoA + NAD+  (cytosol)
   Genes: WP_072736562.1 or WP_072737173.1 or WP_072738104.1

27. 3-hydroxyacyl-CoA dehydrogenase (3-oxooctanoyl-CoA), EC 1.1.1.35
   (S)-3-Hydroxyoctanoyl-CoA + NAD+ => 3-Oxooctanoyl-CoA + H+ + NADH  (cytosol)
   Genes: WP_072736562.1 or WP_072737173.1 or WP_072737584.1 or WP_072738104.1

28. Acetyl-CoA C-acyltransferase (octanoyl-CoA) (r), EC 2.3.1.9
   Acetyl-CoA + Octanoyl-CoA (n-C8:0CoA) <=> 3-Oxodecanoyl-CoA + CoA  (cytosol)
   Genes: WP_072736805.1 or WP_072737086.1 or WP_072737198.1 or WP_072737920.1 or WP_072737945.1 or WP_072739371.1

29. 3-hydroxyacyl-CoA dehydrogenase (3-oxodecanoyl-CoA), EC 1.1.1.35
   3-Oxodecanoyl-CoA + H+ + NADH <=> (S)-3-Hydroxydecanoyl-CoA + NAD+  (cytosol)
   Genes: WP_072736562.1 or WP_072737173.1 or WP_072738104.1

30. 3-hydroxyacyl-CoA dehydratase (3-hydroxydecanoyl-CoA), EC 4.2.1.74
   (S)-3-Hydroxydecanoyl-CoA <=> Trans-Dec-2-enoyl-CoA + H2O  (cytosol)
   Genes: WP_072736266.1 or WP_072736395.1 or WP_072736562.1 or WP_072736781.1 or WP_072736911.1 or WP_072737173.1 or WP_072737179.1 or WP_072737504.1 or WP_072738104.1 or WP_072738787.1

31. Acyl-CoA dehydrogenase (decanoyl-CoA), EC 1.3.99.3
   Decanoyl-CoA (n-C10:0CoA) + FAD <=> Trans-Dec-2-enoyl-CoA + FADH2  (cytosol)
   Genes: WP_072736796.1 or WP_072736909.1 or WP_072737083.1 or WP_072738651.1 or WP_072740144.1

32. 3-hydroxyacyl-CoA dehydrogenase (3-oxodecanoyl-CoA), EC 1.1.1.35
   (S)-3-Hydroxydecanoyl-CoA + NAD+ => 3-Oxodecanoyl-CoA + H+ + NADH  (cytosol)
   Genes: WP_072736562.1 or WP_072737173.1 or WP_072737584.1 or WP_072738104.1

33. Acetyl-CoA C-acyltransferase (dodecanoyl-CoA) (r), EC 2.3.1.9
   Acetyl-CoA + Dodecanoyl-CoA (n-C12:0CoA) <=> 3-Oxotetradecanoyl-CoA + CoA  (cytosol)
   Genes: WP_072736805.1 or WP_072737086.1 or WP_072737198.1 or WP_072737920.1 or WP_072737945.1 or WP_072739371.1

34. 3-hydroxyacyl-CoA dehydrogenase (3-oxotetradecanoyl-CoA), EC 1.1.1.35
   3-Oxotetradecanoyl-CoA + H+ + NADH <=> (S)-3-Hydroxytetradecanoyl-CoA + NAD+  (cytosol)
   Genes: WP_072736562.1 or WP_072737173.1 or WP_072738104.1

35. 3-hydroxyacyl-CoA dehydrogenase (3-oxotetradecanoyl-CoA), EC 1.1.1.35
   (S)-3-Hydroxytetradecanoyl-CoA + NAD+ => 3-Oxotetradecanoyl-CoA + H+ + NADH  (cytosol)
   Genes: WP_072736562.1 or WP_072737173.1 or WP_072737584.1 or WP_072738104.1

36. Acetyl-CoA C-acyltransferase (tetradecanoyl-CoA) (r), EC 2.3.1.9
   Acetyl-CoA + Tetradecanoyl-CoA (n-C14:0CoA) <=> 3-Oxohexadecanoyl-CoA + CoA  (cytosol)
   Genes: WP_072736805.1 or WP_072737086.1 or WP_072737198.1 or WP_072737920.1 or WP_072737945.1 or WP_072739371.1

37. 3-hydroxyacyl-CoA dehydrogenase (3-oxohexadecanoyl-CoA), EC 1.1.1.35
   3-Oxohexadecanoyl-CoA + H+ + NADH <=> (S)-3-Hydroxyhexadecanoyl-CoA + NAD+  (cytosol)
   Genes: WP_072736562.1 or WP_072737173.1 or WP_072738104.1

38. 3-hydroxyacyl-CoA dehydrogenase (3-oxohexadecanoyl-CoA), EC 1.1.1.35
   (S)-3-Hydroxyhexadecanoyl-CoA + NAD+ => 3-Oxohexadecanoyl-CoA + H+ + NADH  (cytosol)
   Genes: WP_072736562.1 or WP_072737173.1 or WP_072737584.1 or WP_072738104.1

39. Acetyl-CoA acyltransferase (hexadecanoyl-CoA), (r)
   3-Oxooctadecanoyl-CoA + CoA <=> Acetyl-CoA + Palmitoyl-CoA (n-C16:0CoA)  (cytosol)
   Genes: WP_072736805.1 or WP_072737086.1 or WP_072737198.1 or WP_072737945.1 or WP_072739371.1

40. Acetyl-CoA carboxylase, EC 6.4.1.2
   Acetyl-CoA + ATP + Bicarbonate => ADP + H+ + Malonyl-CoA + Phosphate  (cytosol)
   Genes: WP_072736039.1 and WP_072736538.1

41. Malonyl-CoA-ACP transacylase, EC 2.3.1.86
   Acyl carrier protein + Malonyl-CoA <=> CoA + Malonyl-[acyl-carrier protein]  (cytosol)
   Genes: WP_072737670.1

42. Beta-ketoacyl-ACP synthase, EC 2.3.1.86
   Acetyl-ACP + H+ + Malonyl-[acyl-carrier protein] => Acyl carrier protein + Acetoacetyl-ACP + CO2  (cytosol)
   Genes: WP_072737230.1 or WP_072738538.1

43. Acetyl-CoA ACP transacylase, EC 2.3.1.86
   Acyl carrier protein + Acetyl-CoA <=> Acetyl-ACP + CoA  (cytosol)
   Genes: WP_072737230.1 or WP_072738538.1 or (WP_072737669.1 and WP_072738538.1)

44. Beta-ketoacyl-ACP synthase (2), EC 2.3.1.180
   Acetyl-CoA + H+ + Malonyl-[acyl-carrier protein] => Acetoacetyl-ACP + CO2 + CoA  (cytosol)
   Genes: WP_072737230.1 or WP_072738538.1

45. Malonyl-ACP decarboxylase, EC 4.1.1.87
   H+ + Malonyl-[acyl-carrier protein] => Acetyl-ACP + CO2  (cytosol)
   Genes: WP_072738538.1

46. Acetyl-CoA C-acyltransferase (decanoyl-CoA) (r), EC 2.3.1.9
   3-Oxododecanoyl-CoA + CoA => Acetyl-CoA + Decanoyl-CoA (n-C10:0CoA)  (cytosol)
   Genes: WP_072736805.1 or WP_072737086.1 or WP_072737198.1 or WP_072737920.1 or WP_072737945.1 or WP_072739371.1

47. 3-hydroxyacyl-CoA dehydrogenase (3-oxododecanoyl-CoA), EC 1.1.1.35
   3-Oxododecanoyl-CoA + H+ + NADH <=> (S)-3-Hydroxydodecanoyl-CoA + NAD+  (cytosol)
   Genes: WP_072736562.1 or WP_072737173.1 or WP_072738104.1

48. 3-hydroxyacyl-CoA dehydrogenase (3-oxododecanoyl-CoA), EC 1.1.1.35
   (S)-3-Hydroxydodecanoyl-CoA + NAD+ => 3-Oxododecanoyl-CoA + H+ + NADH  (cytosol)
   Genes: WP_072736562.1 or WP_072737173.1 or WP_072737584.1 or WP_072738104.1

49. 3-hydroxyacyl-CoA dehydrogenase (3-oxooctadecanoyl-CoA), peroxisomal, EC 1.1.1.35
   3-Oxooctadecanoyl-CoA + H+ + NADH <=> (S)-3-Hydroxyoctadecanoyl-CoA + NAD+  (cytosol)
   Genes: WP_072736562.1 or WP_072737173.1 or WP_072738104.1

50. 3-hydroxyacyl-CoA dehydrogenase (3-oxooctadecanoyl-CoA), EC 1.1.1.35
   (S)-3-Hydroxyoctadecanoyl-CoA + NAD+ => 3-Oxooctadecanoyl-CoA + H+ + NADH  (cytosol)
   Genes: WP_072736562.1 or WP_072737173.1 or WP_072738104.1

Genes: WP_072736805.1, WP_072737086.1, WP_072737166.1, WP_072737198.1, WP_072737920.1, WP_072737945.1, WP_072739175.1, WP_072739371.1, WP_072736039.1, WP_072736538.1, WP_072736796.1, WP_072736909.1, WP_072737083.1, WP_072738651.1, WP_072740144.1, WP_072737230.1, WP_072738538.1, WP_072737669.1, WP_072736266.1, WP_072736395.1, WP_072736562.1, WP_072737173.1, WP_072737179.1, WP_072737504.1, WP_072738787.1, WP_072736911.1, WP_072738104.1, WP_072736781.1, WP_072737584.1, WP_072737670.1